Pantothenate and CoA biosynthesis in Methanothermobacter marburgensis str. Marburg
Subsystem of KBase model GCF_000145295.1, a genome-scale metabolic model of Methanothermobacter marburgensis str. Marburg. It holds 11 reactions and 6 genes.
The model file names no subsystems; reactions are grouped by the subsystem or pathway that their identifiers have in BiGG, VMH, KEGG or MetaCyc, so a group may be only a fragment of its pathway.

1. (R)-Pantoate:NADP+ 2-oxidoreductase (rxn01790_c0), EC 1.1.1.169
   NADP + Pantoate <=> NADPH + H+ + 2-Dehydropantoate  (cytosol)
   Genes: ilvC

2. 2,3-Dihydroxy-3-methylbutanoate:NADP+ oxidoreductase (isomerizing) (rxn02186_c0), EC 1.1.1.86
   NADPH + H+ + ALCTT <=> NADP + 2,3-Dihydroxy-isovalerate  (cytosol)
   Genes: ilvC

3. 2,3-Dihydroxy-3-methylbutanoate hydro-lyase (rxn00898_c0), EC 4.2.1.9
   2,3-Dihydroxy-isovalerate => H2O + 3-Methyl-2-oxobutanoate  (cytosol)
   Genes: ilvD

4. Pantothenate amidohydrolase (rxn01792_c0), EC 3.5.1.22
   beta-Alanine + Pantoate => H2O + PAN  (cytosol)

5. ATP:pantothenate 4'-phosphotransferase (rxn12510_c0), EC 2.7.1.33
   ATP + PAN <=> ADP + H+ + 4-phosphopantothenate  (cytosol)
   Genes: MTBMA_RS04690

6. (R)-4'-Phosphopantothenate:L-cysteine ligase (rxn09177_c0), EC 6.3.2.5
   CTP + L-Cysteine + 4-phosphopantothenate => PPi + CMP + 2 H+ + (R)-4'-Phosphopantothenoyl-L-cysteine  (cytosol)
   Genes: coaBC

7. N-[(R)-4'-Phosphopantothenoyl]-L-cysteine carboxy-lyase (rxn02341_c0), EC 4.1.1.36
   H+ + (R)-4'-Phosphopantothenoyl-L-cysteine => CO2 + Phosphopantetheine  (cytosol)
   Genes: coaBC

8. ATP:pantetheine-4'-phosphate adenylyltransferase (rxn02175_c0), EC 2.7.7.3
   ATP + Phosphopantetheine <=> PPi + Dephospho-CoA  (cytosol)
   Genes: MTBMA_RS02295

9. ATP:dephospho-CoA 3'-phosphotransferase (rxn00100_c0), EC 2.7.1.24
   ATP + Dephospho-CoA => ADP + CoA + H+  (cytosol)
   Genes: MTBMA_RS04075

10. [Acyl-carrier-protein] 4'-pantetheine-phosphohydrolase (rxn06022_c0), EC 3.1.4.14
   2 H+ + Phosphopantetheine + apo-ACP => H2O + ACP  (cytosol)

11. (R)-4'-Phosphopantothenate:L-cysteine ligase (rxn12512_c0), EC 6.3.2.5, 6.3.2.51
   ATP + L-Cysteine + 4-phosphopantothenate => PPi + AMP + 2 H+ + (R)-4'-Phosphopantothenoyl-L-cysteine  (cytosol)
   Genes: coaBC